Organism: Gallus gallus

Inferred computationally, by protein orthology, from the curated human pathway; names of forms and residue numbers follow that pathway's proteins.

Steps in order:

Reaction 1: STAB2 (FEEL-2) binds ligands
Ligands of STAB2 [extracellular region] + STAB2(1136-2551) [plasma membrane] -> STAB2:Ligand [plasma membrane]
Where:
  Ligands of STAB2 = any of acetylated LDL, AGE adducts:Peptide, PS, CHS, Heparins, HUA
  acetylated LDL = complex of 690 PL, 1500 CHEST, AcK-APOB(28-4563), 670 CHOL, 170 TAGs
  PL = phospholipid
  CHEST = cholesteryl ester
  AcK-APOB(28-4563): with N6-acetyl-L-lysine
  CHOL = cholesterol
  TAGs = triglyceride
  AGE adducts:Peptide = complex of Peptide, AGE adducts
  AGE adducts = any of NECML, N(6)-(1-carboxyethyl)-L-lysine
  NECML = N(6)-carboxymethyl-L-lysine
  PS = 3-sn-phosphatidyl-L-serine
  CHS = chondroitin sulfate
  HUA = hyaluronate
  STAB2:Ligand = complex of Ligands of STAB2, STAB2(1136-2551)
Evidence (PubMed): 18434317, 18499864, 17145755, 19359419, 12473645, 12077138, 12626425, 17962816, 15208308
Next: step 2

Reaction 2: STAB2:ligand is endocytosed
STAB2:Ligand [plasma membrane] -> STAB2:Ligand [endocytic vesicle membrane]
Evidence (PubMed): 15572036, 21030611, 12473645

Reaction 3: STAB1 (FEEL-1) binds ligands
Ligands of STAB1 [extracellular region] + STAB1 [plasma membrane] -> STAB1:Ligand [plasma membrane]
Where:
  Ligands of STAB1 = any of acetylated LDL, PS, AGE adducts:Peptide, LOC121107687
  STAB1:Ligand = complex of Ligands of STAB1, STAB1
Evidence (PubMed): 16670288, 15572036, 21480214, 19726632, 12473645, 12077138
Next: step 4

Reaction 4: STAB1:ligand is endocytosed
STAB1:Ligand [plasma membrane] -> STAB1:Ligand [endocytic vesicle membrane]
Evidence (PubMed): 15572036, 21030611, 16164023, 15345716, 12473645, 15345724

Participating genes (4): APOB, LOC121107687, STAB1, STAB2

Name of the pathway: Scavenging by Class H Receptors
Reactome R-GGA-3000497; GO: receptor-mediated endocytosis (GO:0006898)

Parent pathway: Binding and Uptake of Ligands by Scavenger Receptors

Evidence (PubMed): 19388903, 11829752